Organism: Segniliparus rugosus ATCC BAA-974. Proteins placed by automatic annotation (unreviewed entries).

Member: D-alanine--D-alanine ligase (EC 6.3.2.4). Genes: ddl (HMPREF9336_00686, E5XMG6)
  2 D-alanine + ATP = D-alanyl-D-alanine + ADP + phosphate + H(+) [RHEA:11224]
Member: UDP-N-acetylmuramate dehydrogenase (EC 1.3.1.98). Genes: murB (HMPREF9336_02761, E5XTD9)
  UDP-N-acetyl-alpha-D-muramate + NADP(+) = UDP-N-acetyl-3-O-(1-carboxyvinyl)-alpha-D-glucosamine + NADPH + H(+) [RHEA:12248]
Member: glutamate racemase (EC 5.1.1.3). Genes: murI (HMPREF9336_02790, E5XTG8)
  L-glutamate = D-glutamate [RHEA:12813]
Member: UDP-N-acetylmuramoyl-L-alanine--D-glutamate ligase (EC 6.3.2.9). Genes: murD (HMPREF9336_04098, U1M208)
  UDP-N-acetyl-alpha-D-muramoyl-L-alanine + D-glutamate + ATP = UDP-N-acetyl-alpha-D-muramoyl-L-alanyl-D-glutamate + ADP + phosphate + H(+) [RHEA:16429]
Member: UDP-N-acetylglucosamine 1-carboxyvinyltransferase (EC 2.5.1.7). Genes: murA (HMPREF9336_00371, E5XLK2)
  phosphoenolpyruvate + UDP-N-acetyl-alpha-D-glucosamine = UDP-N-acetyl-3-O-(1-carboxyvinyl)-alpha-D-glucosamine + phosphate [RHEA:18681]
Member: UDP-N-acetylmuramate--L-alanine ligase (EC 6.3.2.8). Genes: murC (HMPREF9336_04099, U1N9D1)
  UDP-N-acetyl-alpha-D-muramate + L-alanine + ATP = UDP-N-acetyl-alpha-D-muramoyl-L-alanine + ADP + phosphate + H(+) [RHEA:23372]
Member: UDP-N-acetylmuramoyl-L-alanyl-D-glutamate--2,6-diaminopimelate ligase (EC 6.3.2.13). Genes: murE (HMPREF9336_02869, E5XTP7)
  UDP-N-acetyl-alpha-D-muramoyl-L-alanyl-D-glutamate + meso-2,6-diaminopimelate + ATP = UDP-N-acetyl-alpha-D-muramoyl-L-alanyl-gamma-D-glutamyl-meso-2,6-diaminopimelate + ADP + phosphate + H(+) [RHEA:23676]
Member: peptidoglycan glycosyltransferase (EC 2.4.99.28). Genes: HMPREF9336_02865 (E5XTP3)
  [GlcNAc-(1->4)-Mur2Ac(oyl-L-Ala-gamma-D-Glu-L-Lys-D-Ala-D-Ala)](n)-di-trans,octa-cis-undecaprenyl diphosphate + beta-D-GlcNAc-(1->4)-Mur2Ac(oyl-L-Ala-gamma-D-Glu-L-Lys-D-Ala-D-Ala)-di-trans,octa-cis-undecaprenyl diphosphate = [GlcNAc-(1->4)-Mur2Ac(oyl-L-Ala-gamma-D-Glu-L-Lys-D-Ala-D-Ala)](n+1)-di-trans,octa-cis-undecaprenyl diphosphate + di-trans,octa-cis-undecaprenyl diphosphate + H(+) [RHEA:23708]
Member: UDP-N-acetylmuramoyl-tripeptide--D-alanyl-D-alanine ligase (EC 6.3.2.10). Genes: murF (HMPREF9336_02868, E5XTP6)
  D-alanyl-D-alanine + UDP-N-acetyl-alpha-D-muramoyl-L-alanyl-gamma-D-glutamyl-meso-2,6-diaminopimelate + ATP = UDP-N-acetyl-alpha-D-muramoyl-L-alanyl-gamma-D-glutamyl-meso-2,6-diaminopimeloyl-D-alanyl-D-alanine + ADP + phosphate + H(+) [RHEA:28374]
Member: phospho-N-acetylmuramoyl-pentapeptide-transferase (EC 2.7.8.13). Genes: mraY (HMPREF9336_02867, E5XTP5)
  UDP-N-acetyl-alpha-D-muramoyl-L-alanyl-gamma-D-glutamyl-meso-2,6-diaminopimeloyl-D-alanyl-D-alanine + di-trans,octa-cis-undecaprenyl phosphate = di-trans,octa-cis-undecaprenyl diphospho-N-acetyl-alpha-D-muramoyl-L-alanyl-D-glutamyl-meso-2,6-diaminopimeloyl-D-alanyl-D-alanine + UMP [RHEA:28386]
Member: undecaprenyldiphospho-muramoylpentapeptide beta-N-acetylglucosaminyltransferase (EC 2.4.1.227). Genes: murG (HMPREF9336_02864, E5XTP2)
  di-trans,octa-cis-undecaprenyl diphospho-N-acetyl-alpha-D-muramoyl-L-alanyl-D-glutamyl-meso-2,6-diaminopimeloyl-D-alanyl-D-alanine + UDP-N-acetyl-alpha-D-glucosamine = di-trans,octa-cis-undecaprenyl diphospho-[N-acetyl-alpha-D-glucosaminyl-(1->4)]-N-acetyl-alpha-D-muramoyl-L-alanyl-D-glutamyl-meso-2,6-diaminopimeloyl-D-alanyl-D-alanine + UDP + H(+) [RHEA:31227]
Member: lipid II isoglutaminyl synthase (glutamine-hydrolyzing) (EC 6.3.5.13); glutaminase (EC 3.5.1.2). Genes: gatD (HMPREF9336_04092, U1LN84)
  beta-D-GlcNAc-(1->4)-Mur2Ac(oyl-L-Ala-gamma-D-Glu-L-Lys-D-Ala-D-Ala)-di-trans,octa-cis-undecaprenyl diphosphate + L-glutamine + ATP + H2O = beta-D-GlcNAc-(1->4)-Mur2Ac(oyl-L-Ala-D-isoglutaminyl-L-Lys-D-Ala-D-Ala)-di-trans,octa-cis-undecaprenyl diphosphate + L-glutamate + ADP + phosphate + H(+) [RHEA:57928]
  L-glutamine + H2O = L-glutamate + NH4(+) [RHEA:15889]
Member: lipid II isoglutaminyl synthase (glutamine-hydrolyzing) (EC 6.3.5.13). Genes: murT (HMPREF9336_04091, U1M2Q7)
  beta-D-GlcNAc-(1->4)-Mur2Ac(oyl-L-Ala-gamma-D-Glu-L-Lys-D-Ala-D-Ala)-di-trans,octa-cis-undecaprenyl diphosphate + L-glutamine + ATP + H2O = beta-D-GlcNAc-(1->4)-Mur2Ac(oyl-L-Ala-D-isoglutaminyl-L-Lys-D-Ala-D-Ala)-di-trans,octa-cis-undecaprenyl diphosphate + L-glutamate + ADP + phosphate + H(+) [RHEA:57928]
  beta-D-GlcNAc-(1->4)-Mur2Ac(oyl-L-Ala-gamma-D-Glu-L-Lys-D-Ala-D-Ala)-di-trans,octa-cis-undecaprenyl diphosphate + ATP = beta-D-GlcNAc-(1->4)-Mur2Ac(oyl-L-Ala-gamma-D-O-P-Glu-L-Lys-D-Ala-D-Ala)-di-trans,octa-cis-undecaprenyl diphosphate + ADP [RHEA:59488]
  beta-D-GlcNAc-(1->4)-Mur2Ac(oyl-L-Ala-gamma-D-O-P-Glu-L-Lys-D-Ala-D-Ala)-di-trans,octa-cis-undecaprenyl diphosphate + NH4(+) = beta-D-GlcNAc-(1->4)-Mur2Ac(oyl-L-Ala-D-isoglutaminyl-L-Lys-D-Ala-D-Ala)-di-trans,octa-cis-undecaprenyl diphosphate + phosphate + H(+) [RHEA:57932]
Other members. Genes: HMPREF9336_00007 (E5XKI8), HMPREF9336_00886 (E5XN16), HMPREF9336_01913 (E5XQW0), HMPREF9336_02763 (E5XTE1)

Pathway: peptidoglycan biosynthesis (cell wall biogenesis) in Segniliparus rugosus ATCC BAA-974.
